Guanine degradation in Liquorilactobacillus hordei DSM 19519

Class: Purine metabolism. Proteins placed by automatic annotation (unreviewed entries).

Sub-pathway: xanthine from guanine
Step 1 of 1: guanine deaminase (EC 3.5.4.3). Genes: FC92_GL002038 (A0A0R1MGJ0)
  guanine + H2O + H(+) = xanthine + NH4(+) [RHEA:14665]
